# Nucleotide metabolism > pyrimidines > de novo biosynthesis > dihydroorotate dehydrogenase

Organism: Cenchrus purpureus
Source: MapMan bin assignment (PLAZA 5.0)

Genes assigned to this bin (2):
- GWHGAORA020687
- GWHGAORA063613

Identifier: 6.2.1.4
Parent bin: Nucleotide metabolism > pyrimidines > de novo biosynthesis
